L-isoleucine biosynthesis in Anoxybacillus ayderensis

Class: Amino-acid biosynthesis. Proteins placed by automatic annotation (unreviewed entries).

Sub-pathway: 2-oxobutanoate from L-threonine
Step 1 of 1: threonine ammonia-lyase (EC 4.3.1.19). Genes: ilvA (JV16_02510, A0A0D0G4X2)
  L-threonine = 2-oxobutanoate + NH4(+) [RHEA:22108]

Sub-pathway: L-isoleucine from 2-oxobutanoate
Step 1 of 4: acetolactate synthase (EC 2.2.1.6). Genes: JV16_00517 (A0A0D0G9G2), JV16_00516 (A0A0D0HPE1)
  2 pyruvate + H(+) = (2S)-2-acetolactate + CO2 [RHEA:25249]
Step 2 of 4: ketol-acid reductoisomerase (NADP(+)) (EC 1.1.1.86); ketol-acid reductoisomerase [NAD(P)(+)] (EC 1.1.1.383). Genes: ilvC (JV16_00518, A0A0D0H1R4)
  (2R)-2,3-dihydroxy-3-methylbutanoate + NADP(+) = (2S)-2-acetolactate + NADPH + H(+) [RHEA:22068]
  (2R,3R)-2,3-dihydroxy-3-methylpentanoate + NADP(+) = (S)-2-ethyl-2-hydroxy-3-oxobutanoate + NADPH + H(+) [RHEA:13493]
Step 3 of 4: dihydroxy-acid dehydratase (EC 4.2.1.9). Genes: ilvD (JV16_02612, A0A0D0GWP2)
  (2R)-2,3-dihydroxy-3-methylbutanoate = 3-methyl-2-oxobutanoate + H2O [RHEA:24809]
  (2R,3R)-2,3-dihydroxy-3-methylpentanoate = (S)-3-methyl-2-oxopentanoate + H2O [RHEA:27694]
Step 4 of 4: branched-chain-amino-acid transaminase (EC 2.6.1.42). Genes: ilvE (JV16_00515, A0A0D0HW87)
  L-valine + 2-oxoglutarate = 3-methyl-2-oxobutanoate + L-glutamate [RHEA:24813]
  L-isoleucine + 2-oxoglutarate = (S)-3-methyl-2-oxopentanoate + L-glutamate [RHEA:24801]
  L-leucine + 2-oxoglutarate = 4-methyl-2-oxopentanoate + L-glutamate [RHEA:18321]
